Polypeptide chain elongation in Leuconostoc litchii

Class: Protein biosynthesis. Proteins placed by automatic annotation (unreviewed entries).

Other members. Genes: efp (ESZ47_09135, A0A652NDP3)
